# Nitrogen metabolism - Pyrodictium abyssi
KEGG pathway pabi00910
Organism: Pyrodictium abyssi (Prokaryotes > Archaea > Thermoproteota > Pyrodictium)
Derived from the reference map by orthology, which does not show that the pathway is active here.
Class: Metabolism > Energy metabolism

The biological process of the nitrogen cycle is a complex interplay among different microorganisms catalyzing different reactions, where nitrogen is found in various oxidation states ranging from +5 in nitrate to -3 in ammonia. The core nitrogen cycle involves four reduction pathways and two oxidation pathways. Nitrogen fixation is the process of reducing atmospheric molecular nitrogen to ammonia, a biologically useful reduced form incorporated into amino acids and other vital compounds. The ability of fixing atmospheric nitrogen by the nitrogenase enzyme complex is present in restricted prokaryotes (diazotrophs). The other reduction pathways are assimilatory nitrate reduction and dissimilatory nitrate reduction both for conversion to ammonia, and denitrification. Denitrification is a respiration in which nitrate or nitrite is reduced as a terminal electron acceptor under low oxygen or anoxic conditions, producing gaseous nitrogen compounds (N2, NO and N2O) to the atmosphere. The two oxidation pathways are nitrification and anaerobic ammonium oxidation (anammox). Nitrification is the oxidation of ammonia (NH3) with oxygen into nitrite followed by the oxidation of nitrite into nitrate. The first step is performed by ammonia-oxidizing microorganisms (e.g., Nitrosomonas and Nitrosococcus) and the second step by nitrite-oxidizing microorganisms (e.g., Nitrobacter). Anammox is a biochemical process of oxidizing ammonium (NH4+) into dinitrogen gas (N2) using nitrite as an electron acceptor. It occurs in the anammoxosome, a membrane bound compartment inside the cytoplasm, of anammox bacteria (e.g., Planctomycetes).

Reactions
* Nitric oxide => Nitrous oxide. 2 Nitric oxide + 2 Ferrocytochrome c + 2 H+ <=> Nitrous oxide + 2 Ferricytochrome c + H2O (R00294, EC 1.7.2.5). Catalysed by nitric oxide reductase subunit B: PABY_11820.
* Nitrate <=> Nitrite. Nitrite + Acceptor + H2O <=> Nitrate + Reduced acceptor (R00798, EC 1.7.99.-). Catalysed by nitrate reductase (cytochrome): PABY_10170.
* Nitrate => Nitrite. 2 Ferrocytochrome + Nitrate <=> 2 Ferricytochrome + Nitrite + H2O (R03071, EC 1.9.6.1). Catalysed by nitrate reductase (cytochrome): PABY_10170.
* Carbamoyl phosphate => Carbamate. ATP + Carbamate <=> ADP + Carbamoyl phosphate (R01395, EC 2.7.2.2). Catalysed by carbamate kinase: arcC (PABY_17970).
* Ammonia => L-Glutamine. ATP + L-Glutamate + Ammonia <=> ADP + Orthophosphate + L-Glutamine (R00253, EC 6.3.1.2). Catalysed by glutamine synthetase: glnA (PABY_09880).
* L-Glutamate <=> Ammonia. L-Glutamate + NAD+ + H2O <=> 2-Oxoglutarate + Ammonia + NADH + H+ (R00243, EC 1.4.1.3). Catalysed by glutamate dehydrogenase (NAD(P)+): PABY_15910.
* L-Glutamate <=> Ammonia. L-Glutamate + NADP+ + H2O <=> 2-Oxoglutarate + Ammonia + NADPH + H+ (R00248, EC 1.4.1.13, 1.4.1.3). Catalysed by glutamate dehydrogenase (NAD(P)+): PABY_15910; glutamate synthase (NADPH) small chain: PABY_18200.
* L-Glutamine => L-Glutamate. 2 L-Glutamate + NADP+ <=> L-Glutamine + 2-Oxoglutarate + NADPH + H+ (R00114, EC 1.4.1.13). Catalysed by glutamate synthase (NADPH) small chain: PABY_18200.
* Hydroxylamine => Ammonia. Ammonia + NAD+ + H2O <=> Hydroxylamine + NADH + H+ (R00143, EC 1.7.99.1). Catalysed by hydroxylamine reductase: hcp (PABY_00610).

Compounds on the reference map, across all species
Oxygen; CO2; Ammonia; L-Glutamate; Formate; L-Glutamine; Nitrite; Carbamoyl phosphate; Hydroxylamine; Nitrate; HCO3-; Formamide; Nitric oxide; Nitrogen; Nitrile; Nitrous oxide; Cyanate; Carbamate; Hydrazine; Nitroalkane

Related pathways
* Arginine biosynthesis; Alanine, aspartate and glutamate metabolism; Cyanoamino acid metabolism; Glyoxylate and dicarboxylate metabolism; Methane metabolism; Other carbon fixation pathways
